A KEGG organism pathway
Organism: Polynucleobacter sp. SHI2 (Prokaryotes > Bacteria > Betaproteobacteria > Polynucleobacter)
The steps and any description are KEGG's general ones. This genome's genes are matched to them by orthology.

Reaction sequence 1:
1) L-Aspartate => Iminoaspartate. L-Aspartate + Oxygen <=> Iminoaspartate + Hydrogen peroxide (R00481, EC 1.4.3.16). Catalysed by L-aspartate oxidase: nadB (PSHI2_17190).
2) Iminoaspartate => Quinolinate. Quinolinate + 2 H2O + Orthophosphate <=> Iminoaspartate + Glycerone phosphate (R04292, EC 2.5.1.72). Catalysed by quinolinate synthase: nadA (PSHI2_17170).
3) Quinolinate => Nicotinate D-ribonucleotide. Nicotinate D-ribonucleotide + Diphosphate + CO2 <=> Quinolinate + 5-Phospho-alpha-D-ribose 1-diphosphate (R03348, EC 2.4.2.19). Catalysed by nicotinate-nucleotide pyrophosphorylase (carboxylating): nadC (PSHI2_17180).
4) Nicotinate D-ribonucleotide <=> Deamino-NAD+. ATP + Nicotinate D-ribonucleotide <=> Diphosphate + Deamino-NAD+ (R03005, EC 2.7.7.18). Catalysed by nicotinate-nucleotide adenylyltransferase: nadD (PSHI2_05390).
5) Deamino-NAD+ => NAD+. ATP + Deamino-NAD+ + L-Glutamine + H2O <=> AMP + Diphosphate + NAD+ + L-Glutamate (R00257, EC 6.3.5.1). Catalysed by NAD+ synthase (glutamine-hydrolysing): nadE (PSHI2_17360).

Further reactions:
- 6-Hydroxypseudooxynicotine => 2,6-Dihydroxypseudooxynicotine. 6-Hydroxypseudooxynicotine + Acceptor + H2O <=> 2,6-Dihydroxypseudooxynicotine + Reduced acceptor (R07514, EC 1.5.99.14). Catalysed by 6-hydroxypseudooxynicotine dehydrogenase subunit alpha: PSHI2_13820.
- Nicotinate => 6-Hydroxynicotinate. Nicotinate + H2O + 2 Ferricytochrome <=> 6-Hydroxynicotinate + 2 Ferrocytochrome + 2 H+ (R09473, EC 1.17.2.1). Catalysed by nicotinate dehydrogenase subunit A: PSHI2_08290, PSHI2_13220, PSHI2_13880; nicotinate dehydrogenase subunit B: iorB (PSHI2_08300), PSHI2_13890.
- Maleic acid <=> Fumarate (R01087, EC 5.2.1.1). Catalysed by maleate isomerase: PSHI2_07760, PSHI2_11020, PSHI2_15740, PSHI2_16460.
- Succinate semialdehyde => Succinate. Succinate semialdehyde + NAD+ + H2O <=> Succinate + NADH + H+ (R00713, EC 1.2.1.16). Catalysed by succinate-semialdehyde dehydrogenase / glutarate-semialdehyde dehydrogenase: gabD_1 (PSHI2_03180), gabD_2 (PSHI2_04930).
- Succinate semialdehyde => Succinate. Succinate semialdehyde + NADP+ + H2O <=> Succinate + NADPH + H+ (R00714, EC 1.2.1.16, 1.2.1.79). Catalysed by succinate-semialdehyde dehydrogenase / glutarate-semialdehyde dehydrogenase: gabD_1, gabD_2.
- 6-Oxo-1,4,5,6-tetrahydronicotinate => 2-Formylglutarate. 6-Oxo-1,4,5,6-tetrahydronicotinate + 2 H2O <=> 2-Formylglutarate + Ammonia (R07984, EC 3.5.2.18). Catalysed by enamidase: PSHI2_17100.
- (2R,3S)-2,3-Dimethylmalate <=> Propanoate + Pyruvate (R01355, EC 4.1.3.32). Catalysed by 2,3-dimethylmalate lyase: bcpA (PSHI2_17950).
- Nicotinate D-ribonucleotide => Nicotinate D-ribonucleoside. Nicotinate D-ribonucleotide + H2O <=> Nicotinate D-ribonucleoside + Orthophosphate (R03346, EC 3.1.3.5). Catalysed by 5'-nucleotidase: PSHI2_21930; 5'/3'-nucleotidase: surE (PSHI2_09730).
- Nicotinamide D-ribonucleotide <=> NAD+. ATP + Nicotinamide D-ribonucleotide <=> Diphosphate + NAD+ (R00137, EC 2.7.7.18). Catalysed by nicotinate-nucleotide adenylyltransferase: nadD.
- NAD+ => NADP+. ATP + NAD+ <=> ADP + NADP+ (R00104, EC 2.7.1.23). Catalysed by NAD+ kinase: nadK (PSHI2_20390).
- NAD+ <=> NADP+. NADPH + NAD+ + H+ <=> NADP+ + NADH + H+ (R13176, EC 7.1.1.1). Catalysed by proton-translocating NAD(P)+ transhydrogenase subunit alpha: PSHI2_20660, pntAB (PSHI2_20670); proton-translocating NAD(P)+ transhydrogenase subunit beta: pntB (PSHI2_20680).
- Nicotinamide D-ribonucleotide => Nicotinate D-ribonucleotide. Nicotinamide D-ribonucleotide + H2O <=> Nicotinate D-ribonucleotide + Ammonia (R02322, EC 3.5.1.42). Catalysed by nicotinamide-nucleotide amidase: PSHI2_02350.
- Nicotinamide D-ribonucleotide => Nicotinamide-beta-riboside. Nicotinamide D-ribonucleotide + H2O <=> Nicotinamide-beta-riboside + Orthophosphate (R02323, EC 3.1.3.5). Catalysed by 5'-nucleotidase: PSHI2_21930; 5'/3'-nucleotidase: surE.

Name of this pathway: Nicotinate and nicotinamide metabolism - Polynucleobacter sp. SHI2
KEGG pathway poly00760
Class: Metabolism > Metabolism of cofactors and vitamins

Modules complete in this genome:
- NAD biosynthesis, aspartate => quinolinate => NAD (M00115)
